# Cebpb
Organism: Rattus norvegicus (translated from human by orthology)
Evidence: text mining, prediction, high-throughput screens or automatic expansion of pathway diagrams; not curated as such by hand
Identifier: P21272
Protein name: CCAAT/enhancer-binding protein beta

Text-mined or predicted regulation:
1. A6JJ80 acts on Cebpb [REACH, Sparser; PMID 21084215, 26374165]
2. A6HL02 acts on Cebpb [REACH; PMID 21487015]
3. A6HND0 acts on Cebpb [Sparser; PMID 28428115]
4. Apc acts on Cebpb [Sparser; PMID 32231133]
5. Ccna2 acts on Cebpb [RLIMS-P; PMID 17601773]
6. Fgf2 (Fibroblast growth factor 2) acts on Cebpb [Sparser; PMID 30871024]
7. Gh1 (Somatotropin) acts on Cebpb [BEL-Large-Corpus; PMID 12213825]
8. Il1a (Interleukin-1 alpha) acts on Cebpb [REACH; PMID 24086653]
9. Pak4 acts on Cebpb [REACH; PMID 30808546]
10. Prkaa2 acts on Cebpb [REACH; PMID 29563610]
11. Prkcb (Protein kinase C beta type) acts on Cebpb [NetworKIN; PMID 17570479]
12. Tgfa (Protransforming growth factor alpha) acts on Cebpb [REACH, Sparser; PMID 10635333]
13. Signalling regulators without a cited paper, each acts on Cebpb: Camk4 [PhosphoNetworks]; Hras [REACH]
14. Cebpd (CCAAT/enhancer-binding protein delta) induces transcription of Cebpb [ExTRI, GEREDB; PMID 11559710, 1741402, 18092000, 18703634, 7646815, 7910803]
15. Fosl2 induces transcription of Cebpb [GEREDB; PMID 15299028]
16. Pdx1 (Pancreas/duodenum homeobox protein 1) represses transcription of Cebpb [ExTRI, GEREDB; PMID 17705277]
17. Ppard induces transcription of Cebpb [GEREDB; PMID 16061473]
18. Transcription factors without a cited paper, each regulates transcription of Cebpb: A0A8I5ZMQ8 [ENCODE-proximal, PAZAR, DoRothEA confidence D]; A0A8I6GBK7, A6HRJ3, A6JCE7, A6K2T4, Adnp, Cux1, Maz, Mbd3, Smad1, Thap1, Zfp1007l1, Zfp273l-ps1, Zkscan1 [ReMap, DoRothEA confidence D]; E2f4, Ets1, Foxa1, Gata3, Hnf4a, Mitf, Tfap2c [PAZAR, DoRothEA confidence D]; Ep300, Jund, Rad21, Smc3, Zbtb7a [ENCODE-proximal]; Rela [ARACNe-GTEx, KEGG, DoRothEA confidence D]
19. Phosphorylation at Ser111 by Mapk3 [NCI-PID; PMID 10995751, 12048245, 15878863]; Mapk1 [NCI-PID; PMID 10995751, 12048245, 15878863]; Map3k11 [NCI-PID; PMID 10995751, 12048245, 15878863]
20. Phosphorylation at Ser177 by Hras [REACH]
21. Phosphorylation at Ser185 by Ccna2 [RLIMS-P; PMID 17601773]; Mapk3 [PhosphoNetworks]
22. Phosphorylation at Thr189 by Map3k11 [NCI-PID; PMID 10995751, 12048245, 15878863]; A6JJ80 [REACH, Sparser; PMID 21084215, 26374165]; Gh1 [BEL-Large-Corpus; PMID 12213825]; Pak4 [REACH; PMID 30808546]; Il1a [REACH; PMID 24086653]; A6HND0 [Sparser; PMID 28428115]; A6HL02 [REACH; PMID 21487015]; Prkaa2 [REACH; PMID 29563610]; Cebpb [Sparser; PMID 26117538]; Apc [Sparser; PMID 32231133]; Fgf2 [Sparser; PMID 30871024]